Phenylalanine, tyrosine and tryptophan biosynthesis - Nocardia mangyaensis
KEGG pathway nsl00400
Organism: Nocardia mangyaensis (Prokaryotes > Bacteria > Actinomycetota > Nocardia)
Projected from a reference pathway through KEGG orthologs, so not all of it need apply to this organism.
Class: Metabolism > Amino acid metabolism

Shikimate pathway, phosphoenolpyruvate + erythrose-4P => chorismate (module M00022, partly present):
(1) Phosphoenolpyruvate + D-Erythrose 4-phosphate => 2-Dehydro-3-deoxy-D-arabino-heptonate 7-phosphate. Phosphoenolpyruvate + D-Erythrose 4-phosphate + H2O <=> 2-Dehydro-3-deoxy-D-arabino-heptonate 7-phosphate + Orthophosphate (R01826, EC 2.5.1.54). Catalysed by 3-deoxy-7-phosphoheptulonate synthase: BOX37_02970, BOX37_08940, BOX37_17095.
(2) 2-Dehydro-3-deoxy-D-arabino-heptonate 7-phosphate => 3-Dehydroquinate. 2-Dehydro-3-deoxy-D-arabino-heptonate 7-phosphate <=> 3-Dehydroquinate + Orthophosphate (R03083, EC 4.2.3.4). Catalysed by 3-dehydroquinate synthase: BOX37_19340; shikimate kinase / 3-dehydroquinate synthase: BOX37_19335.
(3) 3-Dehydroquinate <=> 3-Dehydroshikimate. 3-Dehydroquinate <=> 3-Dehydroshikimate + H2O (R03084, EC 4.2.1.10). Catalysed by 3-dehydroquinate dehydratase II: BOX37_31570.
(4) 3-Dehydroshikimate <=> Shikimate. Reaction R02413. No gene is listed for this step.
(5) Shikimate => Shikimate 3-phosphate. ATP + Shikimate <=> ADP + Shikimate 3-phosphate (R02412, EC 2.7.1.71). Catalysed by shikimate kinase / 3-dehydroquinate synthase: BOX37_19335.
(6) Shikimate 3-phosphate <=> 5-O-(1-Carboxyvinyl)-3-phosphoshikimate. Phosphoenolpyruvate + Shikimate 3-phosphate <=> Orthophosphate + 5-O-(1-Carboxyvinyl)-3-phosphoshikimate (R03460, EC 2.5.1.19). Catalysed by 3-phosphoshikimate 1-carboxyvinyltransferase: BOX37_24415.
(7) 5-O-(1-Carboxyvinyl)-3-phosphoshikimate => Chorismate. 5-O-(1-Carboxyvinyl)-3-phosphoshikimate <=> Chorismate + Orthophosphate (R01714, EC 4.2.3.5). Catalysed by chorismate synthase: BOX37_19330.

Tryptophan biosynthesis, chorismate => tryptophan (module M00023, partly present):
(1) Chorismate => Anthranilate. Chorismate + Ammonia <=> Anthranilate + Pyruvate + H2O (R00985, EC 4.1.3.27). Catalysed by anthranilate synthase component I: BOX37_09580. Alternatively: Chorismate + L-Glutamine <=> Anthranilate + Pyruvate + L-Glutamate (R00986, EC 4.1.3.27). Catalysed by anthranilate synthase component I: BOX37_09580.
(2) Anthranilate <=> N-(5-Phospho-D-ribosyl)anthranilate. N-(5-Phospho-D-ribosyl)anthranilate + Diphosphate <=> Anthranilate + 5-Phospho-alpha-D-ribose 1-diphosphate (R01073, EC 2.4.2.18). Catalysed by anthranilate phosphoribosyltransferase: BOX37_08905.
(3) N-(5-Phospho-D-ribosyl)anthranilate <=> 1-(2-Carboxyphenylamino)-1-deoxy-D-ribulose 5-phosphate (R03509, EC 5.3.1.24). Catalysed by phosphoribosylanthranilate isomerase: BOX37_08895; phosphoribosyl isomerase A: BOX37_09510.
(4) 1-(2-Carboxyphenylamino)-1-deoxy-D-ribulose 5-phosphate <=> Indoleglycerol phosphate. 1-(2-Carboxyphenylamino)-1-deoxy-D-ribulose 5-phosphate <=> Indoleglycerol phosphate + CO2 + H2O (R03508, EC 4.1.1.48). Catalysed by indole-3-glycerol phosphate synthase: BOX37_09590.
(5) Indoleglycerol phosphate <=> L-Tryptophan. L-Serine + Indoleglycerol phosphate <=> L-Tryptophan + D-Glyceraldehyde 3-phosphate + H2O (R02722, EC 4.2.1.20). Catalysed by tryptophan synthase alpha chain: BOX37_09600; tryptophan synthase beta chain: BOX37_09595.

Phenylalanine biosynthesis, chorismate => phenylpyruvate => phenylalanine (module M00024, partly present):
(1) Chorismate <=> Prephenate (R01715, EC 5.4.99.5). Catalysed by chorismate mutase: BOX37_28635.
(2) Prephenate => Phenylpyruvate. Prephenate <=> Phenylpyruvate + H2O + CO2 (R01373, EC 4.2.1.51). Catalysed by prephenate dehydratase: BOX37_00485.
(3) Phenylpyruvate <=> L-Phenylalanine. L-Phenylalanine + 2-Oxoglutarate <=> Phenylpyruvate + L-Glutamate (R00694, EC 2.6.1.9). Catalysed by histidinol-phosphate aminotransferase: BOX37_07920, BOX37_09490, BOX37_31665.

Tyrosine biosynthesis, chorismate => HPP => tyrosine (module M00025, partly present):
(1) Chorismate <=> Prephenate. Reaction R01715 (BOX37_28635), as in step 1 of module M00024.
(2) Prephenate <=> 3-(4-Hydroxyphenyl)pyruvate. Prephenate + NAD+ <=> 3-(4-Hydroxyphenyl)pyruvate + CO2 + NADH + H+ (R01728, EC 1.3.1.12). Catalysed by prephenate dehydrogenase: BOX37_01090.
(3) 3-(4-Hydroxyphenyl)pyruvate <=> L-Tyrosine. L-Tyrosine + 2-Oxoglutarate <=> 3-(4-Hydroxyphenyl)pyruvate + L-Glutamate (R00734, EC 2.6.1.9). Catalysed by histidinol-phosphate aminotransferase: BOX37_07920, BOX37_09490, BOX37_31665.

Further reactions:
- L-Arogenate => L-Phenylalanine. L-Arogenate <=> L-Phenylalanine + H2O + CO2 (R00691, EC 4.2.1.51). Catalysed by prephenate dehydratase: BOX37_00485.
- Indoleglycerol phosphate <=> Indole. Indoleglycerol phosphate <=> Indole + D-Glyceraldehyde 3-phosphate (R02340, EC 4.2.1.20). Catalysed by tryptophan synthase alpha chain: BOX37_09600; tryptophan synthase beta chain: BOX37_09595.
- Indole => L-Tryptophan. L-Serine + Indole <=> L-Tryptophan + H2O (R00674, EC 4.2.1.20). Catalysed by tryptophan synthase alpha chain: BOX37_09600; tryptophan synthase beta chain: BOX37_09595.
- L-Phenylalanine => L-Tyrosine. Tetrahydrobiopterin + L-Phenylalanine + Oxygen <=> Dihydrobiopterin + L-Tyrosine + H2O (R01795, EC 1.14.16.1). Catalysed by phenylalanine-4-hydroxylase: BOX37_04625.
